MapMan bin: Protein modification > phosphorylation > TKL protein kinase superfamily > LRR-XIII protein kinase families > protein kinase (LRR-XIIIa)
Species: Cenchrus purpureus
Database: MapMan bin assignment (PLAZA 5.0)
Identifier: 18.4.1.13.1
Parent bin: Protein modification > phosphorylation > TKL protein kinase superfamily > LRR-XIII protein kinase families

Genes assigned to this bin (2):
- GWHGAORA027054
- GWHGAORA064484
